Amino acid metabolism > degradation > gamma-aminobutyrate (GABA) > succinate formation > NAD-dependent succinic semialdehyde dehydrogenase
Zea mays, MapMan bin assignment (PLAZA 5.0)

Identifier: 4.2.2.2.1
Parent bin: Amino acid metabolism > degradation > gamma-aminobutyrate (GABA) > succinate formation

Genes assigned to this bin (2):
- LOC100284047 (succinate semialdehyde dehydrogenase)
- LOC100280779 (succinate semialdehyde dehydrogenase)
